A KEGG organism pathway
Organism: Salinicoccus sp. HZC-1 (Prokaryotes > Bacteria > Bacilli > Salinicoccus)
The steps and any description are KEGG's general ones. This genome's genes are matched to them by orthology.
Only part of this genome's gene assignments is listed here.

Reaction sequence 1 (genes listed for only part of it)
1) 5-Phospho-alpha-D-ribose 1-diphosphate <=> 1-(5-Phospho-D-ribosyl)-ATP. 1-(5-Phospho-D-ribosyl)-ATP + Diphosphate <=> ATP + 5-Phospho-alpha-D-ribose 1-diphosphate (R01071, EC 2.4.2.17). Catalysed by ATP phosphoribosyltransferase: hisG (ACKRAT_13865).
2) 1-(5-Phospho-D-ribosyl)-ATP => Phosphoribosyl-AMP. 1-(5-Phospho-D-ribosyl)-ATP + H2O <=> Phosphoribosyl-AMP + Diphosphate (R04035, EC 3.6.1.31). Catalysed by phosphoribosyl-AMP cyclohydrolase / phosphoribosyl-ATP pyrophosphohydrolase: hisIE (ACKRAT_13900).
3) Phosphoribosyl-AMP => 5-(5-Phospho-D-ribosylaminoformimino)-1-(5-phosphoribosyl)-imidazole-4-carboxamide. Phosphoribosyl-AMP + H2O <=> 5-(5-Phospho-D-ribosylaminoformimino)-1-(5-phosphoribosyl)-imidazole-4-carboxamide (R04037, EC 3.5.4.19). Catalysed by phosphoribosyl-AMP cyclohydrolase / phosphoribosyl-ATP pyrophosphohydrolase: hisIE.
4) 5-(5-Phospho-D-ribosylaminoformimino)-1-(5-phosphoribosyl)-imidazole-4-carboxamide => N-(5'-Phospho-D-1'-ribulosylformimino)-5-amino-1-(5''-phospho-D-ribosyl)-4-imidazolecarboxamide. Reaction R04640.
5) N-(5'-Phospho-D-1'-ribulosylformimino)-5-amino-1-(5''-phospho-D-ribosyl)-4-imidazolecarboxamide => D-erythro-1-(Imidazol-4-yl)glycerol 3-phosphate. N-(5'-Phospho-D-1'-ribulosylformimino)-5-amino-1-(5''-phospho-D-ribosyl)-4-imidazolecarboxamide + L-Glutamine <=> D-erythro-1-(Imidazol-4-yl)glycerol 3-phosphate + 1-(5'-Phosphoribosyl)-5-amino-4-imidazolecarboxamide + L-Glutamate (R04558, EC 4.3.2.10). Catalysed by imidazole glycerol-phosphate synthase subunit HisF: hisF (ACKRAT_13895); imidazole glycerol-phosphate synthase subunit HisH: hisH (ACKRAT_13885).
6) D-erythro-1-(Imidazol-4-yl)glycerol 3-phosphate => 3-(Imidazol-4-yl)-2-oxopropyl phosphate. Reaction R03457.
7) 3-(Imidazol-4-yl)-2-oxopropyl phosphate <=> L-Histidinol phosphate. Reaction R03243.
8) L-Histidinol phosphate => L-Histidinol. Reaction R03013.
9) L-Histidinol => L-Histidinal. L-Histidinol + NAD+ <=> L-Histidinal + NADH + H+ (R03012, EC 1.1.1.23). Catalysed by histidinol dehydrogenase: hisD (ACKRAT_13870).
10) L-Histidinal => L-Histidine. L-Histidinal + H2O + NAD+ <=> L-Histidine + NADH + H+ (R01163, EC 1.1.1.23). Catalysed by histidinol dehydrogenase: hisD.

Reaction sequence 2 (genes listed for only part of it)
1) L-Histidine => Urocanate. L-Histidine <=> Urocanate + Ammonia (R01168, EC 4.3.1.3). Catalysed by histidine ammonia-lyase: hutH (ACKRAT_00040).
2) Urocanate => 4-Imidazolone-5-propanoate. 4-Imidazolone-5-propanoate <=> Urocanate + H2O (R02914, EC 4.2.1.49). Catalysed by urocanate hydratase: hutU (ACKRAT_00045).
3) 4-Imidazolone-5-propanoate => N-Formimino-L-glutamate. 4-Imidazolone-5-propanoate + H2O <=> N-Formimino-L-glutamate (R02288, EC 3.5.2.7). Catalysed by imidazolonepropionase: hutI (ACKRAT_00050).
4) N-Formimino-L-glutamate => N-Formyl-L-glutamate. Reaction R02286.
5) N-Formyl-L-glutamate => L-Glutamate. Reaction R00525.

The pathway described above: Histidine metabolism - Salinicoccus sp. HZC-1
KEGG pathway sahz00340
Class: Metabolism > Amino acid metabolism
